A KEGG organism pathway
Organism: Talaromyces rugulosus (Eukaryotes > Fungi > Ascomycetes > Eurotiomycetes)
Genes are placed on KEGG's reference pathway by orthology. The organism may not use every step.

Reaction sequence 1 (genes listed for only part of it)
Step 1: AMP => IMP. AMP + H2O <=> IMP + Ammonia (R00181, EC 3.5.4.6). Catalysed by AMP deaminase: TRUGW13939_01012.
Step 2: IMP => Inosine. IMP + H2O <=> Inosine + Orthophosphate (R01126, EC 3.1.3.99, 3.1.3.-). Catalysed by IMP and pyridine-specific 5'-nucleotidase: TRUGW13939_07393.
Step 3: From the substrate of step 1: AMP => Adenosine. Reaction R00183. No gene is listed for this step.
Step 4: Adenosine => Inosine. Adenosine + H2O <=> Inosine + Ammonia (R01560, EC 3.5.4.4). Catalysed by adenosine deaminase CECR1: TRUGW13939_10516.
Step 5: Inosine <=> Hypoxanthine. Inosine + Orthophosphate <=> Hypoxanthine + alpha-D-Ribose 1-phosphate (R01863, EC 2.4.2.1). Catalysed by purine-nucleoside phosphorylase: TRUGW13939_07250.
Step 6: Hypoxanthine => Xanthine. Hypoxanthine + NAD+ + H2O <=> Xanthine + NADH + H+ (R01768, EC 1.17.1.4). Catalysed by xanthine dehydrogenase/oxidase: TRUGW13939_02782, TRUGW13939_07238. Alternatively: Hypoxanthine + Oxygen + H2O <=> Xanthine + Hydrogen peroxide (R01769, EC 1.17.3.2). Catalysed by xanthine dehydrogenase/oxidase: TRUGW13939_02782, TRUGW13939_07238.
Step 7: Xanthine => Urate. Xanthine + NAD+ + H2O <=> Urate + NADH + H+ (R02103, EC 1.17.1.4). Catalysed by xanthine dehydrogenase/oxidase: TRUGW13939_02782, TRUGW13939_07238. Alternatively: Xanthine + H2O + Oxygen <=> Urate + Hydrogen peroxide (R02107, EC 1.17.3.2). Catalysed by xanthine dehydrogenase/oxidase: TRUGW13939_02782, TRUGW13939_07238.

Reaction sequence 2
Step 1: IMP => Xanthosine 5'-phosphate. IMP + NAD+ + H2O <=> Xanthosine 5'-phosphate + NADH + H+ (R01130, EC 1.1.1.205). Catalysed by IMP dehydrogenase: TRUGW13939_10044.
Step 2: Xanthosine 5'-phosphate => GMP. ATP + Xanthosine 5'-phosphate + Ammonia <=> AMP + Diphosphate + GMP (R01230, EC 6.3.5.2). Catalysed by GMP synthase (glutamine-hydrolysing): TRUGW13939_07750. Alternatively: ATP + Xanthosine 5'-phosphate + L-Glutamine + H2O <=> AMP + Diphosphate + GMP + L-Glutamate (R01231, EC 6.3.5.2). Catalysed by GMP synthase (glutamine-hydrolysing): TRUGW13939_07750.
Step 3: GMP <=> GDP. ATP + GMP <=> ADP + GDP (R00332, EC 2.7.4.8). Catalysed by guanylate kinase: TRUGW13939_03554, TRUGW13939_06736.
Step 4: GDP <=> GTP. ATP + GDP <=> ADP + GTP (R00330, EC 2.7.4.6). Catalysed by nucleoside-diphosphate kinase: TRUGW13939_08423.

Reaction sequence 3
Step 1: ADP => dADP. dADP + Thioredoxin disulfide + H2O <=> Thioredoxin + ADP (R02017, EC 1.17.4.1). Catalysed by ribonucleoside-diphosphate reductase subunit M1: TRUGW13939_03481; ribonucleoside-diphosphate reductase subunit M2: TRUGW13939_06368.
Step 2: dADP <=> dATP. ATP + dADP <=> ADP + dATP (R01137, EC 2.7.4.6). Catalysed by nucleoside-diphosphate kinase: TRUGW13939_08423.
Step 3: New starting compound: GDP => dGDP. dGDP + Thioredoxin disulfide + H2O <=> GDP + Thioredoxin (R02019, EC 1.17.4.1). Catalysed by ribonucleoside-diphosphate reductase subunit M1: TRUGW13939_03481; ribonucleoside-diphosphate reductase subunit M2: TRUGW13939_06368.
Step 4: dGDP <=> dGTP. ATP + dGDP <=> ADP + dGTP (R01857, EC 2.7.4.6). Catalysed by nucleoside-diphosphate kinase: TRUGW13939_08423.
Step 5: New starting compound: CDP => dCDP. dCDP + Thioredoxin disulfide + H2O <=> Thioredoxin + CDP (R02024, EC 1.17.4.1). Catalysed by ribonucleoside-diphosphate reductase subunit M1: TRUGW13939_03481; ribonucleoside-diphosphate reductase subunit M2: TRUGW13939_06368.
Step 6: dCDP => dCTP. ATP + dCDP <=> ADP + dCTP (R02326, EC 2.7.4.6). Catalysed by nucleoside-diphosphate kinase: TRUGW13939_08423.
Step 7: New starting compound: UDP => dUDP. dUDP + Thioredoxin disulfide + H2O <=> Thioredoxin + UDP (R02018, EC 1.17.4.1). Catalysed by ribonucleoside-diphosphate reductase subunit M1: TRUGW13939_03481; ribonucleoside-diphosphate reductase subunit M2: TRUGW13939_06368.
Step 8: dUDP => dUTP. ATP + dUDP <=> ADP + dUTP (R02331, EC 2.7.4.6). Catalysed by nucleoside-diphosphate kinase: TRUGW13939_08423.

Reaction sequence 4 (genes listed for only part of it)
Step 1: 5-Phospho-alpha-D-ribose 1-diphosphate + L-Glutamine => 5-Phosphoribosylamine. 5-Phosphoribosylamine + Diphosphate + L-Glutamate <=> L-Glutamine + 5-Phospho-alpha-D-ribose 1-diphosphate + H2O (R01072, EC 2.4.2.14). Catalysed by amidophosphoribosyltransferase: TRUGW13939_04514.
Step 2: 5-Phosphoribosylamine => 5'-Phosphoribosylglycinamide. ATP + 5-Phosphoribosylamine + Glycine <=> ADP + Orthophosphate + 5'-Phosphoribosylglycinamide (R04144, EC 6.3.4.13). Catalysed by phosphoribosylamine--glycine ligase / phosphoribosylformylglycinamidine cyclo-ligase: TRUGW13939_07165.
Step 3: 5'-Phosphoribosylglycinamide => 5'-Phosphoribosyl-N-formylglycinamide. 10-Formyltetrahydrofolate + 5'-Phosphoribosylglycinamide <=> Tetrahydrofolate + 5'-Phosphoribosyl-N-formylglycinamide (R04325, EC 2.1.2.2). Catalysed by phosphoribosylglycinamide formyltransferase: TRUGW13939_07803.
Step 4: 5'-Phosphoribosyl-N-formylglycinamide => 2-(Formamido)-N1-(5'-phosphoribosyl)acetamidine. ATP + 5'-Phosphoribosyl-N-formylglycinamide + L-Glutamine + H2O <=> ADP + Orthophosphate + 2-(Formamido)-N1-(5'-phosphoribosyl)acetamidine + L-Glutamate (R04463, EC 6.3.5.3). Catalysed by phosphoribosylformylglycinamidine synthase: TRUGW13939_10815.
Step 5: 2-(Formamido)-N1-(5'-phosphoribosyl)acetamidine => Aminoimidazole ribotide. ATP + 2-(Formamido)-N1-(5'-phosphoribosyl)acetamidine <=> ADP + Orthophosphate + Aminoimidazole ribotide (R04208, EC 6.3.3.1). Catalysed by phosphoribosylamine--glycine ligase / phosphoribosylformylglycinamidine cyclo-ligase: TRUGW13939_07165.
Step 6: Aminoimidazole ribotide => 5-Carboxyamino-1-(5-phospho-D-ribosyl)imidazole. Reaction R07404. No gene is listed for this step.
Step 7: 5-Carboxyamino-1-(5-phospho-D-ribosyl)imidazole <=> 1-(5-Phospho-D-ribosyl)-5-amino-4-imidazolecarboxylate. Reaction R07405. No gene is listed for this step.
- Alternative to steps 6-7: Aminoimidazole ribotide <=> 1-(5-Phospho-D-ribosyl)-5-amino-4-imidazolecarboxylate. 1-(5-Phospho-D-ribosyl)-5-amino-4-imidazolecarboxylate <=> Aminoimidazole ribotide + CO2 (R04209, EC 4.1.1.21). Catalysed by phosphoribosylaminoimidazole carboxylase: TRUGW13939_02718.
Step 8: 1-(5-Phospho-D-ribosyl)-5-amino-4-imidazolecarboxylate <=> 1-(5'-Phosphoribosyl)-5-amino-4-(N-succinocarboxamide)-imidazole. ATP + 1-(5-Phospho-D-ribosyl)-5-amino-4-imidazolecarboxylate + L-Aspartate <=> ADP + Orthophosphate + 1-(5'-Phosphoribosyl)-5-amino-4-(N-succinocarboxamide)-imidazole (R04591, EC 6.3.2.6). Catalysed by phosphoribosylaminoimidazole-succinocarboxamide synthase: TRUGW13939_11218.
Step 9: 1-(5'-Phosphoribosyl)-5-amino-4-(N-succinocarboxamide)-imidazole <=> 1-(5'-Phosphoribosyl)-5-amino-4-imidazolecarboxamide. Reaction R04559. No gene is listed for this step.
Step 10: 1-(5'-Phosphoribosyl)-5-amino-4-imidazolecarboxamide => 1-(5'-Phosphoribosyl)-5-formamido-4-imidazolecarboxamide. 10-Formyltetrahydrofolate + 1-(5'-Phosphoribosyl)-5-amino-4-imidazolecarboxamide <=> Tetrahydrofolate + 1-(5'-Phosphoribosyl)-5-formamido-4-imidazolecarboxamide (R04560, EC 2.1.2.3). Catalysed by phosphoribosylaminoimidazolecarboxamide formyltransferase / IMP cyclohydrolase: TRUGW13939_09852.
Step 11: 1-(5'-Phosphoribosyl)-5-formamido-4-imidazolecarboxamide <=> IMP. IMP + H2O <=> 1-(5'-Phosphoribosyl)-5-formamido-4-imidazolecarboxamide (R01127, EC 3.5.4.10). Catalysed by phosphoribosylaminoimidazolecarboxamide formyltransferase / IMP cyclohydrolase: TRUGW13939_09852.

Reaction sequence 5 (genes listed for only part of it)
Step 1: Xanthine => Urate. Reaction R02103 (TRUGW13939_02782, TRUGW13939_07238), as in step 7 of reaction sequence 1. Alternatively: Reaction R02107 (TRUGW13939_02782, TRUGW13939_07238), as in step 7 of reaction sequence 1.
Step 2: Urate => 5-Hydroxyisourate. Urate + Oxygen + H2O <=> 5-Hydroxyisourate + Hydrogen peroxide (R02106, EC 1.7.3.3). Catalysed by urate oxidase: TRUGW13939_07826.
Step 3: 5-Hydroxyisourate => 5-Hydroxy-2-oxo-4-ureido-2,5-dihydro-1H-imidazole-5-carboxylate. 5-Hydroxyisourate + H2O <=> 5-Hydroxy-2-oxo-4-ureido-2,5-dihydro-1H-imidazole-5-carboxylate (R06601, EC 3.5.2.17). Catalysed by 5-hydroxyisourate hydrolase: TRUGW13939_03889.
Step 4: 5-Hydroxy-2-oxo-4-ureido-2,5-dihydro-1H-imidazole-5-carboxylate => (S)-Allantoin. Reaction R06604. No gene is listed for this step.
Step 5: (S)-Allantoin <=> Allantoate. (S)-Allantoin + H2O <=> Allantoate (R02425, EC 3.5.2.5). Catalysed by allantoinase: TRUGW13939_03635.
Step 6: Allantoate <=> Urea. Allantoate + H2O <=> (S)-Ureidoglycolate + Urea (R02422, EC 3.5.3.4). Catalysed by allantoicase: TRUGW13939_10200.

Reaction sequence 6 (genes listed for only part of it)
Step 1: IMP => N6-(1,2-Dicarboxyethyl)-AMP. GTP + IMP + L-Aspartate <=> GDP + Orthophosphate + N6-(1,2-Dicarboxyethyl)-AMP (R01135, EC 6.3.4.4). Catalysed by adenylosuccinate synthase: TRUGW13939_08995.
Step 2: N6-(1,2-Dicarboxyethyl)-AMP => AMP. Reaction R01083. No gene is listed for this step.
Step 3: AMP <=> ADP. ATP + AMP <=> 2 ADP (R00127, EC 2.7.4.3). Catalysed by adenylate kinase: TRUGW13939_11494. Alternatively: Nucleoside triphosphate + AMP <=> NDP + ADP (R00333, EC 2.7.4.10). Catalysed by nucleoside-triphosphate--adenylate kinase: TRUGW13939_00406.
Step 4: ADP <=> ATP. ATP + NDP <=> ADP + Nucleoside triphosphate (R00331, EC 2.7.4.6). Catalysed by nucleoside-diphosphate kinase: TRUGW13939_08423.

Reaction sequence 7 (genes listed for only part of it)
Step 1: GMP => Guanosine. Reaction R01227. No gene is listed for this step.
Step 2: Guanosine <=> Guanine. Guanosine + Orthophosphate <=> Guanine + alpha-D-Ribose 1-phosphate (R02147, EC 2.4.2.1). Catalysed by purine-nucleoside phosphorylase: TRUGW13939_07250.
Step 3: Guanine => Xanthine. Guanine + H2O <=> Xanthine + Ammonia (R01676, EC 3.5.4.3). Catalysed by guanine deaminase: TRUGW13939_06642, TRUGW13939_07326.
Step 4: Xanthine => Urate. Reaction R02103 (TRUGW13939_02782, TRUGW13939_07238), as in step 7 of reaction sequence 1. Alternatively: Reaction R02107 (TRUGW13939_02782, TRUGW13939_07238), as in step 7 of reaction sequence 1.

Further reactions
- D-Ribose 5-phosphate => 5-Phospho-alpha-D-ribose 1-diphosphate. ATP + D-Ribose 5-phosphate <=> AMP + 5-Phospho-alpha-D-ribose 1-diphosphate (R01049, EC 2.7.6.1). Catalysed by ribose-phosphate pyrophosphokinase: TRUGW13939_00258, TRUGW13939_02774, TRUGW13939_04461, TRUGW13939_06970.
- 1-(5'-Phosphoribosyl)-5-amino-4-imidazolecarboxamide <=> 5-Amino-4-imidazolecarboxyamide. 1-(5'-Phosphoribosyl)-5-amino-4-imidazolecarboxamide + Diphosphate <=> 5-Amino-4-imidazolecarboxyamide + 5-Phospho-alpha-D-ribose 1-diphosphate (R04378, EC 2.4.2.7). Catalysed by adenine phosphoribosyltransferase: TRUGW13939_02097.
- Adenine => Hypoxanthine. Adenine + H2O <=> Hypoxanthine + Ammonia (R01244, EC 3.5.4.2). Catalysed by adenine deaminase: TRUGW13939_06027.
- Adenine <=> Deoxyadenosine. Deoxyadenosine + Orthophosphate <=> Adenine + 2-Deoxy-D-ribose 1-phosphate (R02557, EC 2.4.2.1). Catalysed by purine-nucleoside phosphorylase: TRUGW13939_07250.
- dAMP <=> dADP. ATP + dAMP <=> ADP + dADP (R01547, EC 2.7.4.3). Catalysed by adenylate kinase: TRUGW13939_11494.
- dAMP <=> Deoxyadenosine. dAMP + H2O <=> Deoxyadenosine + Orthophosphate (R02088, EC 3.1.3.89). Catalysed by 5'-deoxynucleotidase: TRUGW13939_04678, TRUGW13939_07607.
- Deoxyadenosine => Deoxyinosine. Deoxyadenosine + H2O <=> Deoxyinosine + Ammonia (R02556, EC 3.5.4.4). Catalysed by adenosine deaminase CECR1: TRUGW13939_10516.
- Deoxyinosine <=> Hypoxanthine. Deoxyinosine + Orthophosphate <=> Hypoxanthine + 2-Deoxy-D-ribose 1-phosphate (R02748, EC 2.4.2.1). Catalysed by purine-nucleoside phosphorylase: TRUGW13939_07250.
- Adenine => 8-Hydroxyadenine. Adenine + NAD+ + H2O <=> 8-Hydroxyadenine + NADH + H+ (R12987, EC 1.17.1.4). Catalysed by xanthine dehydrogenase/oxidase: TRUGW13939_02782, TRUGW13939_07238.
- 8-Hydroxyadenine => 2,8-Dihydroxyadenine. 8-Hydroxyadenine + NAD+ + H2O <=> 2,8-Dihydroxyadenine + NADH + H+ (R12988, EC 1.17.1.4). Catalysed by xanthine dehydrogenase/oxidase: TRUGW13939_02782, TRUGW13939_07238.
- 8-Hydroxyadenine => 2,8-Dihydroxyadenine. 8-Hydroxyadenine + H2O + Oxygen <=> 2,8-Dihydroxyadenine + Hydrogen peroxide (R12990, EC 1.17.3.2). Catalysed by xanthine dehydrogenase/oxidase: TRUGW13939_02782, TRUGW13939_07238.
- Adenine => 8-Hydroxyadenine. Adenine + H2O + Oxygen <=> 8-Hydroxyadenine + Hydrogen peroxide (R12989, EC 1.17.3.2). Catalysed by xanthine dehydrogenase/oxidase: TRUGW13939_02782, TRUGW13939_07238.
- AMP <=> Adenine. AMP + Diphosphate <=> Adenine + 5-Phospho-alpha-D-ribose 1-diphosphate (R00190, EC 2.4.2.7). Catalysed by adenine phosphoribosyltransferase: TRUGW13939_02097.
- Adenosine <=> AMP. ATP + Adenosine <=> ADP + AMP (R00185, EC 2.7.1.20). Catalysed by adenosine kinase: TRUGW13939_08079.
- Adenosine <=> Adenine. Adenosine + Orthophosphate <=> Adenine + alpha-D-Ribose 1-phosphate (R01561, EC 2.4.2.1). Catalysed by purine-nucleoside phosphorylase: TRUGW13939_07250.
- Xanthosine <=> Xanthine. Xanthosine + Orthophosphate <=> Xanthine + alpha-D-Ribose 1-phosphate (R02297, EC 2.4.2.1). Catalysed by purine-nucleoside phosphorylase: TRUGW13939_07250.
- (S)-Ureidoglycolate <=> Urea + Glyoxylate. (S)-Ureidoglycolate <=> Glyoxylate + Urea (R00776, EC 4.3.2.3). Catalysed by ureidoglycolate lyase: TRUGW13939_01214.
- Urea => HCO3- + Ammonia. Urea + 2 H2O <=> HCO3- + 2 Ammonia (R13420, EC 3.5.1.5). Catalysed by urease: TRUGW13939_00493.
- ADP => AMP. ADP + H2O <=> AMP + Orthophosphate (R00122, EC 3.6.1.5). Catalysed by Golgi apyrase: TRUGW13939_05557.
- ADP => P1,P4-Bis(5'-adenosyl)tetraphosphate. ADP + ATP <=> Orthophosphate + P1,P4-Bis(5'-adenosyl)tetraphosphate (R00126, EC 2.7.7.53). Catalysed by sulfate adenylyltransferase (ADP) / ATP adenylyltransferase: TRUGW13939_01152.
- ATP => ADP. ATP + H2O <=> ADP + Orthophosphate (R00086, EC 3.6.1.5). Catalysed by Golgi apyrase: TRUGW13939_05557.
- ATP => 3',5'-Cyclic AMP. ATP <=> 3',5'-Cyclic AMP + Diphosphate (R00089, EC 4.6.1.1). Catalysed by adenylate cyclase: TRUGW13939_06505.
- GDP => GMP. GDP + H2O <=> GMP + Orthophosphate (R00328, EC 3.6.1.5). Catalysed by Golgi apyrase: TRUGW13939_05557.
- dGTP => dGMP. dGTP + H2O <=> dGMP + Diphosphate (R01855, EC 3.6.1.-). Catalysed by XTP/dITP diphosphohydrolase: TRUGW13939_07960, TRUGW13939_11950.
- dGMP <=> Deoxyguanosine. dGMP + H2O <=> Deoxyguanosine + Orthophosphate (R01968, EC 3.1.3.89). Catalysed by 5'-deoxynucleotidase: TRUGW13939_04678, TRUGW13939_07607.
- dGMP <=> dGDP. ATP + dGMP <=> ADP + dGDP (R02090, EC 2.7.4.8). Catalysed by guanylate kinase: TRUGW13939_03554, TRUGW13939_06736.
- dZMP => dZDP. dZMP + ATP <=> dZDP + ADP (R12852, EC 2.7.4.8). Catalysed by guanylate kinase: TRUGW13939_03554, TRUGW13939_06736.
- dZDP => dZTP. dZDP + ATP <=> dZTP + ADP (R12853, EC 2.7.4.6). Catalysed by nucleoside-diphosphate kinase: TRUGW13939_08423.
- Deoxyguanosine <=> Guanine. Deoxyguanosine + Orthophosphate <=> Guanine + 2-Deoxy-D-ribose 1-phosphate (R01969, EC 2.4.2.1). Catalysed by purine-nucleoside phosphorylase: TRUGW13939_07250.
- GTP => GDP. GTP + H2O <=> GDP + Orthophosphate (R00335, EC 3.6.1.5). Catalysed by Golgi apyrase: TRUGW13939_05557.
- Guanosine 3'-diphosphate 5'-triphosphate <=> Guanosine 3',5'-bis(diphosphate). Guanosine 3'-diphosphate 5'-triphosphate + H2O <=> Guanosine 3',5'-bis(diphosphate) + Orthophosphate (R03409, EC 3.6.1.11). Catalysed by exopolyphosphatase: TRUGW13939_08430.
- GTP => 3',5'-Cyclic GMP. GTP <=> 3',5'-Cyclic GMP + Diphosphate (R00434, EC 4.6.1.1). Catalysed by adenylate cyclase: TRUGW13939_06505.
- P1,P3-Bis(5'-adenosyl) triphosphate => ADP. P1,P3-Bis(5'-adenosyl) triphosphate + H2O <=> ADP + AMP (R00187, EC 3.6.1.29). Catalysed by bis(5'-adenosyl)-triphosphatase: TRUGW13939_07606.
- ITP => IDP. ITP + H2O <=> IDP + Orthophosphate (R00719, EC 3.6.1.5). Catalysed by Golgi apyrase: TRUGW13939_05557.
- IDP <=> ITP. ATP + IDP <=> ADP + ITP (R00722, EC 2.7.4.6). Catalysed by nucleoside-diphosphate kinase: TRUGW13939_08423.
- ITP => IMP. ITP + H2O <=> IMP + Diphosphate (R00720, EC 3.6.1.66). Catalysed by XTP/dITP diphosphohydrolase: TRUGW13939_07960, TRUGW13939_11950.
- IDP => IMP. IDP + H2O <=> IMP + Orthophosphate (R00961, EC 3.6.1.5). Catalysed by Golgi apyrase: TRUGW13939_05557.
- ADP-ribose => alpha-D-Ribose 1-phosphate. ADP-ribose + H2O <=> alpha-D-Ribose 1-phosphate + AMP (R01885, EC 3.6.1.21). Catalysed by ADP-sugar diphosphatase: TRUGW13939_08259.
- alpha-D-Ribose 1-phosphate <=> D-Ribose 5-phosphate (R01057, EC 5.4.2.2). Catalysed by phosphoglucomutase: TRUGW13939_01821, TRUGW13939_04007.
- XTP => Xanthosine 5'-phosphate. XTP + H2O <=> Xanthosine 5'-phosphate + Diphosphate (R02720, EC 3.6.1.66). Catalysed by XTP/dITP diphosphohydrolase: TRUGW13939_07960, TRUGW13939_11950.
- dIDP <=> dITP. ATP + dIDP <=> ADP + dITP (R03530, EC 2.7.4.6). Catalysed by nucleoside-diphosphate kinase: TRUGW13939_08423.
- dITP => 2'-Deoxyinosine 5'-phosphate. dITP + H2O <=> 2'-Deoxyinosine 5'-phosphate + Diphosphate (R03531, EC 3.6.1.66). Catalysed by XTP/dITP diphosphohydrolase: TRUGW13939_07960, TRUGW13939_11950.
- Sulfate => Adenylyl sulfate. ATP + Sulfate <=> Diphosphate + Adenylyl sulfate (R00529, EC 2.7.7.4). Catalysed by sulfate adenylyltransferase: TRUGW13939_11124.
- Adenylyl sulfate => 3'-Phosphoadenylyl sulfate. ATP + Adenylyl sulfate <=> ADP + 3'-Phosphoadenylyl sulfate (R00509, EC 2.7.1.25). Catalysed by adenylylsulfate kinase: TRUGW13939_03089.
- Adenylyl sulfate => P1,P4-Bis(5'-adenosyl)tetraphosphate. Adenylyl sulfate + ATP <=> Sulfate + P1,P4-Bis(5'-adenosyl)tetraphosphate (R01618, EC 2.7.7.53). Catalysed by sulfate adenylyltransferase (ADP) / ATP adenylyltransferase: TRUGW13939_01152.

Other genes on the map
- TRUGW13939_00425: uncharacterized protein

Name of this pathway: Purine metabolism - Talaromyces rugulosus
KEGG pathway trg00230
Class: Metabolism > Nucleotide metabolism

Modules complete in this genome
- Guanine ribonucleotide biosynthesis, IMP => GDP,GTP (M00050)
- Deoxyribonucleotide biosynthesis, ADP/GDP/CDP/UDP => dATP/dGTP/dCTP/dUTP (M00053)
- PRPP biosynthesis, ribose-5P => PRPP (M00005)
- Adenine ribonucleotide degradation, AMP => Urate (M00958)
